A KEGG organism pathway
Organism: Cellulophaga lytica HI1 (Prokaryotes > Bacteria > Bacteroidota > Cellulophaga)
Genes are placed on KEGG's reference pathway by orthology. The organism may not use every step.

Reactions:
  L-Selenocysteine => L-Alanine + Hydrogen selenide. L-Selenocysteine + Reduced acceptor <=> Hydrogen selenide + L-Alanine + Acceptor (R03599, EC 4.4.1.16). Catalysed by cysteine desulfurase / selenocysteine lyase: IX49_07415.
  Selenate => Adenylyl selenate. ATP + Selenate <=> Diphosphate + Adenylyl selenate (R04929, EC 2.7.7.4). Catalysed by sulfate adenylyltransferase subunit 1: IX49_09775; sulfate adenylyltransferase subunit 2: IX49_09770.
  L-Selenocystathionine => Selenohomocysteine. L-Selenocystathionine + H2O <=> Selenohomocysteine + Ammonia + Pyruvate (R04941, EC 4.4.1.13). Catalysed by cysteine-S-conjugate beta-lyase: IX49_05185, IX49_15905.
  Selenohomocysteine => L-Selenomethionine. Selenohomocysteine + 5-Methyltetrahydropteroyltri-L-glutamate <=> L-Selenomethionine + Tetrahydropteroyltri-L-glutamate (R09365, EC 2.1.1.13, 2.1.1.14). Catalysed by 5-methyltetrahydrofolate--homocysteine methyltransferase: IX49_09800, IX49_09805; 5-methyltetrahydropteroyltriglutamate--homocysteine methyltransferase: IX49_09465.
  L-Selenomethionine => Methaneselenol. L-Selenomethionine + H2O <=> Methaneselenol + Ammonia + 2-Oxobutanoate (R04770, EC 4.4.1.11). Catalysed by methionine-gamma-lyase: IX49_15255.
  L-Selenomethionine => Selenomethionyl-tRNA(Met). ATP + L-Selenomethionine + tRNA(Met) <=> AMP + Diphosphate + Selenomethionyl-tRNA(Met) (R04773, EC 6.1.1.10). Catalysed by methionyl-tRNA synthetase: IX49_08525.
  Selenite => Hydrogen selenide. Hydrogen selenide + 3 NADP+ + 3 H2O <=> Selenite + 3 NADPH + 5 H+ (R03596, EC 1.8.1.9). Catalysed by thioredoxin reductase (NADPH): IX49_04195, IX49_09795.
  Methylselenic acid => Methaneselenol. 2 NADPH + 2 H+ + Methylselenic acid <=> 2 NADP+ + 2 H2O + Methaneselenol (R09372, EC 1.8.1.9). Catalysed by thioredoxin reductase (NADPH): IX49_04195, IX49_09795.

Name of this pathway: Selenocompound metabolism - Cellulophaga lytica HI1
KEGG pathway clh00450
Class: Metabolism > Metabolism of other amino acids
